1-deoxy-D-xylulose 5-phosphate biosynthesis in Desulfoscipio geothermicus DSM 3669

Class: Metabolic intermediate biosynthesis. Proteins placed by automatic annotation (unreviewed entries).

Sub-pathway: 1-deoxy-D-xylulose 5-phosphate from D-glyceraldehyde 3-phosphate and pyruvate
Step 1 of 1: 1-deoxy-D-xylulose-5-phosphate synthase (EC 2.2.1.7). Genes: dxs (SAMN05660706_10831, A0A1I6DAX9)
  D-glyceraldehyde 3-phosphate + pyruvate + H(+) = 1-deoxy-D-xylulose 5-phosphate + CO2 [RHEA:12605]
